EMBL GEMs Marinitoga hydrogenitolerans DSM 16785: Fatty Acid Degradation
Organism: Marinitoga hydrogenitolerans DSM 16785
3 reactions and 2 genes.
The model file names no subsystems; reactions are grouped by the subsystem or pathway that their identifiers have in BiGG, VMH, KEGG or MetaCyc, so a group may be only a fragment of its pathway.

1. Acyl-CoA dehydrogenase (butanoyl-CoA), EC 1.3.99.2
   Crotonoyl-CoA + H+ + NADH => Butanoyl-CoA + NAD+  (cytosol)
   Genes: WP_072864928.1

2. Acyl-CoA dehydrogenase (hexanoyl-CoA), EC 1.3.1.44
   H+ + Trans-Hex-2-enoyl-CoA + NADH => Hexanoyl-CoA (n-C6:0CoA) + NAD+  (cytosol)
   Genes: WP_072864928.1

3. Fatty acid  CoA ligase  tetradecanoate
   ATP + CoA + Tetradecanoate (n-C14:0) => AMP + Diphosphate + Tetradecanoyl-CoA (n-C14:0CoA)  (cytosol)
   Genes: WP_084670694.1